Organism: Desulfamplus magnetovallimortis. Proteins placed by automatic annotation (unreviewed entries).

Sub-pathway: protein N(6)-(lipoyl)lysine from octanoyl-[acyl-carrier-protein]
Step 1 of 2: lipoyl(octanoyl) transferase (EC 2.3.1.181). Genes: lipB (MTBBW1_180020, A0A1W1HAF4)
  octanoyl-[ACP] + L-lysyl-[protein] = N(6)-octanoyl-L-lysyl-[protein] + holo-[ACP] + H(+) [RHEA:17665]
Step 2 of 2: lipoyl synthase (EC 2.8.1.8). Genes: lipA (MTBBW1_180021, A0A1W1HAQ6)
  [[Fe-S] cluster scaffold protein carrying a second [4Fe-4S](2+) cluster] + N(6)-octanoyl-L-lysyl-[protein] + 2 oxidized [2Fe-2S]-[ferredoxin] + 2 S-adenosyl-L-methionine + 4 H(+) = [[Fe-S] cluster scaffold protein] + N(6)-[(R)-dihydrolipoyl]-L-lysyl-[protein] + 4 Fe(3+) + 2 hydrogen sulfide + 2 5'-deoxyadenosine + 2 L-methionine + 2 reduced [2Fe-2S]-[ferredoxin] [RHEA:16585]

Pathway: protein lipoylation via endogenous pathway (protein modification) in Desulfamplus magnetovallimortis.
